# CDC7
Organism: Homo sapiens

Predicted complexes listed under this subunit:
CDC7, DBF4B [hu.MAP, hu.MAP2]